Pantothenate and CoA biosynthesis - Thermoflexus hugenholtzii
KEGG pathway thug00770
Organism: Thermoflexus hugenholtzii (Prokaryotes > Bacteria > Chloroflexota > Thermoflexus)
Genes are placed on KEGG's reference pathway by orthology. The organism may not use every step.
Only part of this genome's gene assignments is listed here.
Class: Metabolism > Metabolism of cofactors and vitamins

Coenzyme A biosynthesis, pantothenate => CoA (module M00120, complete in this genome)
Step 1: Pantothenate => D-4'-Phosphopantothenate. Reaction R03018.
Step 2: D-4'-Phosphopantothenate => (R)-4'-Phosphopantothenoyl-L-cysteine. CTP + D-4'-Phosphopantothenate + L-Cysteine <=> CMP + Diphosphate + (R)-4'-Phosphopantothenoyl-L-cysteine (R04231, EC 6.3.2.5). Catalysed by phosphopantothenoylcysteine decarboxylase / phosphopantothenate---cysteine ligase: coaBC (KNN16_05440).
Step 3: (R)-4'-Phosphopantothenoyl-L-cysteine => Pantetheine 4'-phosphate. (R)-4'-Phosphopantothenoyl-L-cysteine <=> Pantetheine 4'-phosphate + CO2 (R03269, EC 4.1.1.36). Catalysed by phosphopantothenoylcysteine decarboxylase / phosphopantothenate---cysteine ligase: coaBC.
Step 4: Pantetheine 4'-phosphate <=> Dephospho-CoA. ATP + Pantetheine 4'-phosphate <=> Diphosphate + Dephospho-CoA (R03035, EC 2.7.7.3). Catalysed by pantetheine-phosphate adenylyltransferase: coaD (KNN16_13760).
Step 5: Dephospho-CoA => CoA. ATP + Dephospho-CoA <=> ADP + CoA (R00130, EC 2.7.1.24). Catalysed by dephospho-CoA kinase: coaE (KNN16_10825).

Pantothenate biosynthesis, valine/L-aspartate => pantothenate (module M00119, partly present)
Step 1: L-Valine <=> 3-Methyl-2-oxobutanoic acid. L-Valine + 2-Oxoglutarate <=> 3-Methyl-2-oxobutanoic acid + L-Glutamate (R01214, EC 2.6.1.42). Catalysed by branched-chain amino acid aminotransferase: KNN16_01145, KNN16_10060.
Step 2: 3-Methyl-2-oxobutanoic acid => 2-Dehydropantoate. 5,10-Methylenetetrahydrofolate + 3-Methyl-2-oxobutanoic acid + H2O <=> Tetrahydrofolate + 2-Dehydropantoate (R01226, EC 2.1.2.11). Catalysed by 3-methyl-2-oxobutanoate hydroxymethyltransferase: panB (KNN16_08650).
Step 3: 2-Dehydropantoate <=> (R)-Pantoate. Reaction R02472.
Step 4: New starting compound: L-Aspartate => beta-Alanine. Reaction R00489.
Step 5: (R)-Pantoate + beta-Alanine => Pantothenate. ATP + (R)-Pantoate + beta-Alanine <=> AMP + Diphosphate + Pantothenate (R02473, EC 6.3.2.1). Catalysed by pantoate--beta-alanine ligase: panC (KNN16_08660).

Further reactions
* CoA + Apo-[acyl-carrier protein] => Acyl-carrier protein + Adenosine 3',5'-bisphosphate. CoA + Apo-[acyl-carrier protein] <=> Adenosine 3',5'-bisphosphate + Acyl-carrier protein (R01625, EC 2.7.8.7). Catalysed by holo-[acyl-carrier protein] synthase: acpS (KNN16_13335).
* Pyruvate => (S)-2-Acetolactate. (S)-2-Acetolactate + CO2 <=> 2 Pyruvate (R00226, EC 2.2.1.6). Catalysed by acetolactate synthase I/III small subunit: ilvN (KNN16_14290).
* (S)-2-Acetolactate => (R)-2,3-Dihydroxy-3-methylbutanoate. (R)-2,3-Dihydroxy-3-methylbutanoate + NADP+ <=> (S)-2-Acetolactate + NADPH + H+ (R04439, EC 1.1.1.86). Catalysed by ketol-acid reductoisomerase: ilvC (KNN16_14285).
* (R)-2,3-Dihydroxy-3-methylbutanoate => 3-Methyl-2-oxobutanoic acid. (R)-2,3-Dihydroxy-3-methylbutanoate <=> 3-Methyl-2-oxobutanoic acid + H2O (R04441, EC 4.2.1.9). Catalysed by dihydroxy-acid dehydratase: ilvD (KNN16_14250).
* 5,6-Dihydrouracil => 3-Ureidopropionate. 5,6-Dihydrouracil + H2O <=> 3-Ureidopropionate (R02269, EC 3.5.2.2). Catalysed by dihydropyrimidinase: hydA (KNN16_09255).

Modules complete in this genome
* Valine/isoleucine biosynthesis, pyruvate => valine / 2-oxobutanoate => isoleucine (M00019)
* Coenzyme A biosynthesis, pantothenate => CoA (M00120)
